One subsystem of Path2Models BMID000000141145, a genome-scale metabolic model of Tetrahymena thermophila (strain SB210): 22 reactions and 38 genes.
The model assigns no subsystems; reactions are grouped by the KEGG pathway of their KEGG reaction, so a group may be only a fragment of its pathway. Arrows are two-way because the pipeline did not curate directions.

reaction | equation | compartment | EC | gene rule | PMID
UDP-glucose:NAD+ 6-oxidoreductase | H2O + UDP-D-glucose(2-) + 2 NAD(+) <-> 3 H(+) + 2 NADH(2-) + UDP-alpha-D-glucuronate(3-) | intracellular | 1.1.1.22 | TTHERM_00494360 | -
UDP-glucose 4-epimerase | UDP-D-glucose(2-) <-> UDP-alpha-D-galactose | intracellular | 5.1.3.2 | TTHERM_00136080 | -
ATP:D-galactose 1-phosphotransferase | H(+) + alpha-D-galactose 1-phosphate(2-) + ADP <-> ATP + D-galactopyranose | intracellular | 2.7.1.6 | TTHERM_00145260 or TTHERM_00703700 | -
N-Acetyl-D-glucosamine 1-phosphate 1,6-phosphomutase | N-acetyl-D-glucosamine 6-phosphate <-> N-acetyl-alpha-D-glucosamine 1-phosphate(2-) | intracellular | 5.4.2.3 | TTHERM_00046870 | -
UTP:N-acetyl-alpha-D-glucosamine-1-phosphate uridylyltransferase | H(+) + diphosphate(3-) + UDP-N-acetyl-alpha-D-glucosamine(2-) <-> H(+) + UTP (3-) + N-acetyl-alpha-D-glucosamine 1-phosphate(2-) | intracellular | 2.7.7.23 | TTHERM_00703670 or TTHERM_00929520 or TTHERM_00951720 or TTHERM_01179880 | -
acetyl-CoA:D-glucosamine-6-phosphate N-acetyltransferase | H(+) + CoA + N-acetyl-D-glucosamine 6-phosphate <-> acetyl-CoA(4-) + 2-ammonio-2-deoxy-D-glucopyranose 6-phosphate(1-) | intracellular | 2.3.1.4 | TTHERM_01048070 | -
L-glutamine:D-fructose-6-phosphate isomerase (deaminating) | L-glutamine zwitterion + beta-D-fructofuranose 6-phosphate(2-) <-> 2-ammonio-2-deoxy-D-glucopyranose 6-phosphate(1-) + L-glutamate | intracellular | 2.6.1.16 | TTHERM_01005220 or TTHERM_00243730 | -
D-glucosamine-6-phosphate aminohydrolase (ketol isomerizing) | H2O + 2-ammonio-2-deoxy-D-glucopyranose 6-phosphate(1-) <-> NH4(+) + beta-D-fructofuranose 6-phosphate(2-) | intracellular | 3.5.99.6 | TTHERM_00243730 or TTHERM_01005220 | -
alpha-D-Glucose 6-phosphate ketol-isomerase | beta-D-fructofuranose 6-phosphate(2-) <-> alpha-D-glucose 6-phosphate(2-) | intracellular | 5.3.1.9 | TTHERM_01108660 or TTHERM_01108680 or TTHERM_01108700 | -
alpha-D-Glucose 1-phosphate 1,6-phosphomutase | alpha-D-glucose 6-phosphate(2-) <-> alpha-D-glucose 1-phosphate(2-) | intracellular | 5.4.2.10, 5.4.2.2, 5.4.2.5, 5.4.2.6, 5.4.2.8 | TTHERM_00577080 | -
ATP:alpha-D-glucose 6-phosphotransferase | H(+) + alpha-D-glucose 6-phosphate(2-) + ADP <-> ATP + alpha-D-glucose | intracellular | 2.7.1.1, 2.7.1.2 | TTHERM_00388400 | -
Polyphosphate:D-glucose 6-phosphotransferase | an oligophosphate + alpha-D-glucose <-> an oligophosphate + alpha-D-glucose 6-phosphate(2-) | intracellular | 2.7.1.63 | TTHERM_00388400 | -
ATP:D-fructose 6-phosphotransferase | H(+) + ADP + beta-D-fructofuranose 6-phosphate(2-) <-> beta-D-fructofuranose + ATP | intracellular | 2.7.1.1, 2.7.1.4 | TTHERM_00052020 | -
D-mannose-6-phosphate aldose-ketose-isomerase | beta-D-fructofuranose 6-phosphate(2-) <-> D-mannopyranose 6-phosphate(2-) | intracellular | 5.3.1.8 | TTHERM_00684730 | -
D-mannose 6-phosphate 1,6-phosphomutase | alpha-D-mannose 1-phosphate(2-) <-> D-mannopyranose 6-phosphate(2-) | intracellular | 5.4.2.8 | TTHERM_00059380 | -
N-Acetyl-D-glucosamine-6-phosphate amidohydrolase | H2O + N-acetyl-D-glucosamine 6-phosphate <-> acetate + 2-ammonio-2-deoxy-D-glucopyranose 6-phosphate(1-) | intracellular | 3.5.1.25 | TTHERM_01048070 | -
chitobiose N-acetylglucosaminohydrolase | N,N'-diacetylchitobiose + H2O <-> 2 N-acetyl-D-glucosamine | intracellular | 3.2.1.52 | TTHERM_00191450 or TTHERM_00494870 or TTHERM_01068140 | -
D-Mannitol:NAD+ 2-oxidoreductase | H2O + chitin <-> N-acetyl-D-glucosamine + chitin | intracellular | 3.2.1.14 | TTHERM_00196530 or TTHERM_00527400 or TTHERM_00569420 or TTHERM_00794490 or TTHERM_01433580 | -
[1,4-(N-Acetyl-beta-D-glucosaminyl)]n glycanohydrolase | H2O + chitin <-> N-acetyl-D-glucosaminide + chitin | intracellular | 3.2.1.14 | TTHERM_00196530 or TTHERM_00527400 or TTHERM_00569420 or TTHERM_00794490 or TTHERM_01433580 | -
UDP-N-acetyl-D-glucosamine:chitin 4-beta-N-acetylglucosaminyl-transferase | UDP + chitin <-> UDP-N-acetyl-alpha-D-glucosamine(2-) + chitin | intracellular | 2.4.1.16 | TTHERM_00006080 or TTHERM_00011640 or TTHERM_00113030 or TTHERM_00113040 or TTHERM_00113050 or TTHERM_00113060 or TTHERM_00113090 or TTHERM_00599940 or TTHERM_00822150 | -
GTP:alpha-D-mannose-1-phosphate guanylyltransferase | H(+) + GTP + alpha-D-mannose 1-phosphate(2-) <-> diphosphate(3-) + GDP-alpha-D-mannose | intracellular | 2.7.7.13 | TTHERM_00628710 | -
GDP:D-mannose-1-phosphate guanylyltransferase | H(+) + GDP-alpha-D-mannose + phosphate <-> H(+) + GDP(2-) + alpha-D-mannose 1-phosphate(2-) | intracellular | 2.7.7.22 | TTHERM_00628710 | -

Subsystem: Amino sugar and nucleotide sugar metabolism